A KEGG organism pathway
Organism: Allobrachymonas wangyanguii (Prokaryotes > Bacteria > Betaproteobacteria > Allobrachymonas)
Projected from a reference pathway through KEGG orthologs, so not all of it need apply to this organism.
Only part of this genome's gene assignments is listed here.

## Reaction sequence 1 (genes listed for only part of it)
(1) UDP-N-acetyl-alpha-D-glucosamine => UDP-3-O-(3-hydroxytetradecanoyl)-N-acetylglucosamine. (3R)-3-Hydroxytetradecanoyl-[acyl-carrier protein] + UDP-N-acetyl-alpha-D-glucosamine <=> Acyl-carrier protein + UDP-3-O-(3-hydroxytetradecanoyl)-N-acetylglucosamine (R04567, EC 2.3.1.129). Catalysed by UDP-N-acetylglucosamine acyltransferase: lpxA (ACI3EV_07795).
(2) UDP-3-O-(3-hydroxytetradecanoyl)-N-acetylglucosamine => UDP-3-O-(3-hydroxytetradecanoyl)-D-glucosamine. UDP-3-O-(3-hydroxytetradecanoyl)-N-acetylglucosamine + H2O <=> UDP-3-O-(3-hydroxytetradecanoyl)-D-glucosamine + Acetate (R04587, EC 3.5.1.108). Catalysed by UDP-3-O-[3-hydroxymyristoyl] N-acetylglucosamine deacetylase: lpxC (ACI3EV_11150).
(3) UDP-3-O-(3-hydroxytetradecanoyl)-D-glucosamine => UDP-2,3-bis(3-hydroxytetradecanoyl)glucosamine. UDP-3-O-(3-hydroxytetradecanoyl)-D-glucosamine + (3R)-3-Hydroxytetradecanoyl-[acyl-carrier protein] <=> UDP-2,3-bis(3-hydroxytetradecanoyl)glucosamine + Acyl-carrier protein (R04550, EC 2.3.1.191). Catalysed by UDP-3-O-[3-hydroxymyristoyl] glucosamine N-acyltransferase: lpxD (ACI3EV_07805).
(4) UDP-2,3-bis(3-hydroxytetradecanoyl)glucosamine => Lipid X. Reaction R04549.
(5) UDP-2,3-bis(3-hydroxytetradecanoyl)glucosamine + Lipid X => Lipid A disaccharide. UDP-2,3-bis(3-hydroxytetradecanoyl)glucosamine + Lipid X <=> UDP + Lipid A disaccharide (R04606, EC 2.4.1.182). Catalysed by lipid-A-disaccharide synthase: lpxB (ACI3EV_07790).
(6) Lipid A disaccharide => 2,3,2'3'-Tetrakis(3-hydroxytetradecanoyl)-D-glucosaminyl-1,6-beta-D-glucosamine 1,4'-bisphosphate. ATP + Lipid A disaccharide <=> ADP + 2,3,2'3'-Tetrakis(3-hydroxytetradecanoyl)-D-glucosaminyl-1,6-beta-D-glucosamine 1,4'-bisphosphate (R04657, EC 2.7.1.130). Catalysed by tetraacyldisaccharide 4'-kinase: lpxK (ACI3EV_02435).
(7) 2,3,2'3'-Tetrakis(3-hydroxytetradecanoyl)-D-glucosaminyl-1,6-beta-D-glucosamine 1,4'-bisphosphate => 3-Deoxy-D-manno-octulosonyl-lipid IV(A). Reaction R04658.
(8) 3-Deoxy-D-manno-octulosonyl-lipid IV(A) => KDO2-lipid IVA. Reaction R05074.
(9) KDO2-lipid IVA => Lauroyl-KDO2-lipid IV(A). Reaction R05146.
(10) Lauroyl-KDO2-lipid IV(A) => KDO2-lipid A. Reaction R05075.

Name of this pathway: Lipopolysaccharide biosynthesis - Allobrachymonas wangyanguii
KEGG pathway bwn00540
Class: Metabolism > Glycan biosynthesis and metabolism
